Chorismate biosynthesis in Ruegeria marisrubri

Class: Metabolic intermediate biosynthesis. Proteins placed by automatic annotation (unreviewed entries).

Sub-pathway: chorismate from D-erythrose 4-phosphate and phosphoenolpyruvate
Step 2 of 7: 3-dehydroquinate synthase (EC 4.2.3.4). Genes: aroB (AVO45_07590, A0A0X3U5L4)
  7-phospho-2-dehydro-3-deoxy-D-arabino-heptonate = 3-dehydroquinate + phosphate [RHEA:21968]
Step 3 of 7: 3-dehydroquinate dehydratase (EC 4.2.1.10). Genes: aroQ (AVO45_03355, A0A117KHD2)
  3-dehydroquinate = 3-dehydroshikimate + H2O [RHEA:21096]
Step 4 of 7: shikimate dehydrogenase (NADP(+)) (EC 1.1.1.25). Genes: aroE (AVO45_08750, A0A0X3TU59)
  shikimate + NADP(+) = 3-dehydroshikimate + NADPH + H(+) [RHEA:17737]
Step 5 of 7: shikimate kinase (EC 2.7.1.71). Genes: aroK (AVO45_16015, A0A0X3TBQ3), aroK (AVO45_07585, A0A0X3TYY9)
  shikimate + ATP = 3-phosphoshikimate + ADP + H(+) [RHEA:13121]
Step 6 of 7: 3-phosphoshikimate 1-carboxyvinyltransferase (EC 2.5.1.19). Genes: aroA (AVO45_04790, A0A0X3U0J3)
  3-phosphoshikimate + phosphoenolpyruvate = 5-O-(1-carboxyvinyl)-3-phosphoshikimate + phosphate [RHEA:21256]
Step 7 of 7: chorismate synthase (EC 4.2.3.5). Genes: aroC (AVO45_09345, A0A0X3TQX8)
  5-O-(1-carboxyvinyl)-3-phosphoshikimate = chorismate + phosphate [RHEA:21020]
